One subsystem of AGORA2 Selenomonas ruminantium AC2024, a genome-scale metabolic model of Selenomonas ruminantium AC2024, version 2.01: 30 reactions and 20 genes.

1. 3-deoxy-D-manno-octulosonic-acid 8-phosphate synthease, reversible, EC 2.5.1.55
   D-Arabinose 5-phosphate + H2O + Phosphoenolpyruvate ⇌ 3-Deoxy-D-manno-octulosonate 8-phosphate + phosphate  (cytosol)
   Genes: g.242786.CDS.90

2. 3-deoxy-manno-octulosonate-8-phosphatase, EC 3.1.3.45
   H2O + 3-Deoxy-D-manno-octulosonate 8-phosphate → 3-Deoxy-D-manno-2-octulosonate + phosphate  (cytosol)
   Genes: g.242786.CDS.763

3. 3-deoxy-manno-octulosonate cytidylyltransferase, EC 2.7.7.38
   CTP + 3-Deoxy-D-manno-2-octulosonate → CMP-3-deoxy-D-manno-octulosonate + Diphosphate  (cytosol)
   Genes: g.242786.CDS.723 or g.242786.CDS.2359

4. 3-deoxy-D-manno-octulosonic acid transferase, EC 2.4.99.13
   CMP-3-deoxy-D-manno-octulosonate + KDO-lipid IV(A) ⇌ CMP + H+ + KDO(2)-lipid IV(A)  (cytosol)
   Genes: g.242786.CDS.239

5. Endotoxin Synthesis (lauroyl transferase), EC 2.3.1.-
   Dodecanoyl-ACP (n-C12:0ACP) + KDO(2)-lipid IV(A) → acyl carrier protein + KDO(2)-lipid IV(A) with laurate  (cytosol)
   Genes: g.242786.CDS.32 or g.242786.CDS.510

6. Endotoxin Synthesis (myristoyl transferase), EC 2.3.1.-
   KDO(2)-lipid IV(A) with laurate + Myristoyl-ACP (n-C14:0ACP) → acyl carrier protein + KDO(2)-lipid (A)  (cytosol)

7. heptosyltransferase I (LPS core synthesis), EC 2.4.1.-
   ADP-L-glycero-D-manno-heptose + KDO(2)-lipid (A) → ADP + H+ + heptosyl-kdo2-lipidA  (cytosol)
   Genes: g.242786.CDS.658 or g.242786.CDS.643

8. heptosyltransferase II (LPS core synthesis), EC 2.4.1.-
   ADP-L-glycero-D-manno-heptose + heptosyl-kdo2-lipidA → ADP + H+ + heptosyl-heptosyl-kdo2-lipidA  (cytosol)
   Genes: g.242786.CDS.15 or g.242786.CDS.4 or g.242786.CDS.438 or g.242786.CDS.780 or g.242786.CDS.201

9. LPS heptose kinase I (LPS core synthesis), EC 2.7.1.166
   ATP + heptosyl-heptosyl-kdo2-lipidA → ADP + H+ + phospho-heptosyl-heptosyl-kdo2-lipidA  (cytosol)

10. heptosyltransferase III (LPS core synthesis), EC 2.4.1.-
   ADP-L-glycero-D-manno-heptose + phospho-heptosyl-heptosyl-kdo2-lipidA → ADP + H+ + heptosyl-phospho-heptosyl-heptosyl-kdo2-lipidA  (cytosol)

11. LPS heptose kinase II (LPS core synthesis), EC 2.7.1.167
   ATP + heptosyl-phospho-heptosyl-heptosyl-kdo2-lipidA → ADP + H+ + phospho-heptosyl-phospho-heptosyl-heptosyl-kdo2-lipidA  (cytosol)

12. 3-deoxy-D-manno-octulosonic acid transferase III (LPS core biosynthesis), EC 2.4.99.12
   CMP-3-deoxy-D-manno-octulosonate + phospho-heptosyl-phospho-heptosyl-heptosyl-kdo2-lipidA → CMP + H+ + kdo-phospho-heptosyl-phospho-heptosyl-heptosyl-kdo2-lipidA  (cytosol)

13. rhamnosyltransferase I (LPS core biosynthesis), EC 2.4.1.-
   dTDP-L-rhamnose + kdo-phospho-heptosyl-phospho-heptosyl-heptosyl-kdo2-lipidA → dTDP + H+ + inner core oligosaccharide lipid A (E coli)  (cytosol)

14. glucosyltransferase I (LPS core synthesis), EC 2.4.1.-
   inner core oligosaccharide lipid A (E coli) + UDPglucose → glucosyl-inner core oligosaccharide lipid A + H+ + UDP  (cytosol)

15. galactosyltransferase I (LPS core synthesis), EC 2.4.1.-
   glucosyl-inner core oligosaccharide lipid A + UDPglucose → galactosyl-glucosyl-inner core oligosaccharide lipid A + H+ + UDP  (cytosol)

16. glucosyltransferase II (LPS core synthesis), EC 2.4.1.-
   galactosyl-glucosyl-inner core oligosaccharide lipid A + UDPglucose → glucosyl-galactosyl-glucosyl-inner core oligosaccharide lipid A + H+ + UDP  (cytosol)

17. glucosyltransferase III (LPS core synthesis), EC 2.4.1.-
   glucosyl-galactosyl-glucosyl-inner core oligosaccharide lipid A + UDPglucose → glucosyl-glucosyl-galactosyl-glucosyl-inner core oligosaccharide lipid A + H+ + UDP  (cytosol)

18. heptosyltransferase IV (LPS core synthesis), EC 2.4.1.56
   ADP-L-glycero-D-manno-heptose + glucosyl-glucosyl-galactosyl-glucosyl-inner core oligosaccharide lipid A → ADP + core oligosaccharide lipid A + H+  (cytosol)

19. 3-deoxy-D-manno-octulosonic acid transferase, EC 2.4.99.12
   CMP-3-deoxy-D-manno-octulosonate + 2,3,23-Tetrakis(beta-hydroxymyristoyl)-D-glucosaminyl-1,6-beta-D-glucosamine 1,4-bisphosphate → CMP + H+ + KDO-lipid IV(A)  (cytosol)
   Genes: g.242786.CDS.239

20. sedoheptulose 7-phosphate isomerase (reversible), EC 5.3.1.-
   Sedoheptulose 7-phosphate ⇌ D-Glycero-D-manno-heptose 7-phosphate  (cytosol)

21. D-glycero-D-manno-heptose 7-phosphate kinase, EC 2.7.1.167, 2.7.7.70
   ATP + D-Glycero-D-manno-heptose 7-phosphate → ADP + D-Glycero-D-manno-heptose 1,7-bisphosphate + H+  (cytosol)

22. D-glycero-D-manno-heptose 1,7-bisphosphate phosphatase, EC 3.1.3.82, 3.1.3.83
   D-Glycero-D-manno-heptose 1,7-bisphosphate + H2O → D-Glycero-D-manno-heptose 1-phosphate + phosphate  (cytosol)
   Genes: g.242786.CDS.215

23. D-glycero-D-manno-hepose 1-phosphate adenyltransferase, EC 2.7.1.167, 2.7.7.70
   ATP + D-Glycero-D-manno-heptose 1-phosphate + H+ → ADP-D-glycero-D-manno-heptose + Diphosphate  (cytosol)

24. ADP-D-glycero-D-manno-heptose epimerase, EC 5.1.3.20
   ADP-D-glycero-D-manno-heptose → ADP-L-glycero-D-manno-heptose  (cytosol)
   Genes: g.242786.CDS.894

25. dTDP-4-dehydrorhamnose reductase, reversible, EC 1.1.1.133
   dTDP-4-dehydro-6-deoxy-L-mannose(2-) + H+ + NADPH ⇌ dTDP-L-rhamnose + NADP+  (cytosol)
   Genes: g.242786.CDS.1760 or g.242786.CDS.1760

26. UDP-3-O-acetylglucosamine deacetylase, EC 3.5.1.108
   H2O + UDP-3-O-(3-hydroxytetradecanoyl)-N-acetylglucosamine → Acetate + UDP-3-O-(3-hydroxytetradecanoyl)-D-glucosamine  (cytosol)
   Genes: g.242786.CDS.823

27. UDP-3-O-(3-hydroxymyristoyl)glucosamine acyltransferase, EC 2.3.1.191
   (R)-3-Hydroxytetradecanoyl-[acyl-carrier protein] + UDP-3-O-(3-hydroxytetradecanoyl)-D-glucosamine → acyl carrier protein + H+ + UDP-2,3-bis(3-hydroxytetradecanoyl)glucosamine  (cytosol)
   Genes: g.242786.CDS.688

28. Lipid A disaccaride synthase, EC 2.4.1.182
   2,3-Bis(3-hydroxytetradecanoyl)-beta-D-glucosaminyl 1-phosphate + UDP-2,3-bis(3-hydroxytetradecanoyl)glucosamine → H+ + Lipid A Disaccharide + UDP  (cytosol)
   Genes: g.242786.CDS.466

29. Tetraacyldisaccharide 4kinase, EC 2.7.1.130
   ATP + Lipid A Disaccharide → ADP + H+ + 2,3,23-Tetrakis(beta-hydroxymyristoyl)-D-glucosaminyl-1,6-beta-D-glucosamine 1,4-bisphosphate  (cytosol)

30. UDP-sugar hydrolase, EC 3.6.1.45
   H2O + UDP-2,3-bis(3-hydroxytetradecanoyl)glucosamine → 2 H+ + 2,3-Bis(3-hydroxytetradecanoyl)-beta-D-glucosaminyl 1-phosphate + UMP  (cytosol)

Subsystem: Lipopolysaccharide biosynthesis